Organism: Thiobaca trueperi. Proteins placed by automatic annotation (unreviewed entries).

Member: methylisocitrate lyase (EC 4.1.3.30). Genes: prpB (EDC35_11018, A0A4R3MUI0)
  (2S,3R)-3-hydroxybutane-1,2,3-tricarboxylate = pyruvate + succinate [RHEA:16809]

Pathway: propanoate degradation (organic acid metabolism) in Thiobaca trueperi.
